# Thiamine metabolism - Candidatus Methanomassiliicoccus intestinalis Issoire-Mx1
KEGG pathway mer00730
Organism: Candidatus Methanomassiliicoccus intestinalis Issoire-Mx1 (Prokaryotes > Archaea > Thermoplasmatota > Methanomassiliicoccus)
Derived from the reference map by orthology, which does not show that the pathway is active here.
Class: Metabolism > Metabolism of cofactors and vitamins

## Thiamine salvage pathway, HMP/HET => TMP (module M00899, complete in this genome)
(1) 5-(2-Hydroxyethyl)-4-methylthiazole => 4-Methyl-5-(2-phosphooxyethyl)thiazole. ATP + 5-(2-Hydroxyethyl)-4-methylthiazole <=> ADP + 4-Methyl-5-(2-phosphooxyethyl)thiazole (R04448, EC 2.7.1.50). Catalysed by hydroxyethylthiazole kinase: MMINT_17420, MMINT_12510.
(2) New starting compound: 4-Amino-5-hydroxymethyl-2-methylpyrimidine => 4-Amino-2-methyl-5-(phosphooxymethyl)pyrimidine. ATP + 4-Amino-5-hydroxymethyl-2-methylpyrimidine <=> ADP + 4-Amino-2-methyl-5-(phosphooxymethyl)pyrimidine (R03471, EC 2.7.1.49). Catalysed by hydroxymethylpyrimidine kinase / phosphomethylpyrimidine kinase / thiamine-phosphate diphosphorylase: MMINT_13690.
(3) 4-Amino-2-methyl-5-(phosphooxymethyl)pyrimidine => 4-Amino-5-hydroxymethyl-2-methylpyrimidine diphosphate. ATP + 4-Amino-2-methyl-5-(phosphooxymethyl)pyrimidine <=> ADP + 4-Amino-5-hydroxymethyl-2-methylpyrimidine diphosphate (R04509, EC 2.7.4.7). Catalysed by hydroxymethylpyrimidine kinase / phosphomethylpyrimidine kinase / thiamine-phosphate diphosphorylase: MMINT_13690.
(4) 4-Amino-5-hydroxymethyl-2-methylpyrimidine diphosphate + 4-Methyl-5-(2-phosphooxyethyl)thiazole => Thiamin monophosphate. 4-Amino-5-hydroxymethyl-2-methylpyrimidine diphosphate + 4-Methyl-5-(2-phosphooxyethyl)thiazole <=> Diphosphate + Thiamin monophosphate (R03223, EC 2.5.1.3). Catalysed by thiamine-phosphate pyrophosphorylase: MMINT_17430, MMINT_12500; hydroxymethylpyrimidine kinase / phosphomethylpyrimidine kinase / thiamine-phosphate diphosphorylase: MMINT_13690.

## Thiamine biosynthesis, prokaryotes, AIR (+ DXP/tyrosine) => TMP/TPP (module M00127, partly present)
(1) Sulfur-carrier protein => Adenylyl-[sulfur-carrier protein]. Reaction R07459. No gene is listed for this step.
(2) Adenylyl-[sulfur-carrier protein] => Thiocarboxy-[sulfur-carrier protein]. [Enzyme]-S-sulfanylcysteine + Adenylyl-[sulfur-carrier protein] + Reduced acceptor <=> AMP + Thiocarboxy-[sulfur-carrier protein] + [Enzyme]-cysteine + Acceptor (R07461, EC 2.8.1.4). Catalysed by tRNA uracil 4-sulfurtransferase: MMINT_02160, MMINT_15990.
(3) New starting compound: L-Tyrosine => Iminoglycine. Reaction R10246. No gene is listed for this step.
(4) 1-Deoxy-D-xylulose 5-phosphate + Iminoglycine + Thiocarboxy-[sulfur-carrier protein] => 2-[(2R,5Z)-2-Carboxy-4-methylthiazol-5(2H)-ylidene]ethyl phosphate. Reaction R10247. No gene is listed for this step.
(5) 2-[(2R,5Z)-2-Carboxy-4-methylthiazol-5(2H)-ylidene]ethyl phosphate => 2-(2-Carboxy-4-methylthiazol-5-yl)ethyl phosphate. Reaction R09977. No gene is listed for this step.
(6) New starting compound: Aminoimidazole ribotide => 4-Amino-2-methyl-5-(phosphooxymethyl)pyrimidine. Aminoimidazole ribotide + S-Adenosyl-L-methionine <=> 4-Amino-2-methyl-5-(phosphooxymethyl)pyrimidine + 5'-Deoxyadenosine + L-Methionine + Formate + CO (R03472, EC 4.1.99.17). Catalysed by phosphomethylpyrimidine synthase: MMINT_18870.
(7) 4-Amino-2-methyl-5-(phosphooxymethyl)pyrimidine => 4-Amino-5-hydroxymethyl-2-methylpyrimidine diphosphate. Reaction R04509 (MMINT_13690), as in step 3 of module M00899.
(8) 4-Amino-5-hydroxymethyl-2-methylpyrimidine diphosphate + 2-(2-Carboxy-4-methylthiazol-5-yl)ethyl phosphate => Thiamin monophosphate. 4-Amino-5-hydroxymethyl-2-methylpyrimidine diphosphate + 2-(2-Carboxy-4-methylthiazol-5-yl)ethyl phosphate <=> Thiamin monophosphate + Diphosphate + CO2 (R10712, EC 2.5.1.3). Catalysed by thiamine-phosphate pyrophosphorylase: MMINT_17430, MMINT_12500; hydroxymethylpyrimidine kinase / phosphomethylpyrimidine kinase / thiamine-phosphate diphosphorylase: MMINT_13690.
(9) Thiamin monophosphate => Thiamin diphosphate. ATP + Thiamin monophosphate <=> ADP + Thiamin diphosphate (R00617, EC 2.7.4.16). Catalysed by thiamine-monophosphate kinase: MMINT_02450.

## Further reactions
Thiamin diphosphate => Thiamin monophosphate. Thiamin diphosphate + H2O <=> Thiamin monophosphate + Orthophosphate (R00615, EC 3.6.1.15). Catalysed by nucleoside-triphosphatase: MMINT_12250.
Thiamin diphosphate => Thiamin triphosphate. Thiamin diphosphate + ADP <=> Thiamin triphosphate + AMP (R11319, EC 2.7.4.3). Catalysed by adenylate kinase: MMINT_02950.
[Enzyme]-cysteine + L-Cysteine => [Enzyme]-S-sulfanylcysteine. [Enzyme]-cysteine + L-Cysteine <=> [Enzyme]-S-sulfanylcysteine + L-Alanine (R07460, EC 2.8.1.7). Catalysed by cysteine desulfurase: MMINT_08550.

## Modules complete in this genome
Thiamine salvage pathway, HMP/HET => TMP (M00899)
